Pathway: Biosynthesis of various plant secondary metabolites - Candidatus Saccharibacteria bacterium RAAC3_TM7_1
KEGG pathway sbe00999
Organism: Candidatus Saccharibacteria bacterium RAAC3_TM7_1 (Prokaryotes > Bacteria > Bacteria incertae sedis > unclassified Saccharibacteria)
Derived from the reference map by orthology, which does not show that the pathway is active here.
Class: Metabolism > Biosynthesis of other secondary metabolites

Reactions
* L-Methionine => S-Adenosyl-L-methionine. Orthophosphate + Diphosphate + S-Adenosyl-L-methionine <=> ATP + L-Methionine + H2O (R00177, EC 2.5.1.6). Catalysed by S-adenosylmethionine synthetase: RAAC3_TM7C01G0891.
* cis-beta-D-Glucosyl-2-hydroxycinnamate => cis-2-Hydroxycinnamate. cis-beta-D-Glucosyl-2-hydroxycinnamate + H2O <=> cis-2-Hydroxycinnamate + D-Glucose (R04998, EC 3.2.1.21). Catalysed by beta-glucosidase: RAAC3_TM7C01G0619.
